Organism: Halopseudomonas litoralis. Proteins placed by automatic annotation (unreviewed entries).

Sub-pathway: UMP from uracil
Step 1 of 1: uracil phosphoribosyltransferase (EC 2.4.2.9). Genes: upp (SAMN05216198_0151, A0A1H1L994)
  UMP + diphosphate = 5-phospho-alpha-D-ribose 1-diphosphate + uracil [RHEA:13017]

Pathway: UMP biosynthesis via salvage pathway (pyrimidine metabolism) in Halopseudomonas litoralis.
